Archaella in Methanofollis aquaemaris N2F9704

Genome GCF_017357525.1 (Euryarchaeota); 7 of 14 orthologous groups present.

- ArlA, Archaellin (archaeal flagellin) ArlA/FlaB (COG1681): RJ40_RS01690 (WP_265581620.1, 201 aa), RJ40_RS01695 (WP_265581621.1, 184 aa), RJ40_RS09070 (WP_265580534.1, 189 aa)
- ArlJ, Archaellum membrane component ArlJ/FlaJ (COG1955): RJ40_RS01155 (WP_265581517.1, 581 aa), RJ40_RS01660 (WP_265581614.1, 533 aa), RJ40_RS04310 (WP_265582127.1, 345 aa), RJ40_RS04315 (WP_265582128.1, 307 aa), RJ40_RS09135 (WP_265580547.1, 642 aa)
- ArlH, Archaellum ATP-binding component ArlH/FlaH (COG2874): RJ40_RS01670 (WP_265581616.1, 248 aa)
- ArlF, Archaellum component ArlF, ArlF/FlaF/FlaG flagellin family (COG3353): RJ40_RS01675 (WP_265581617.1, 160 aa)
- ArlG, Archaellum component ArlG, ArlG/FlaF/FlaG flagellin family (COG3354): RJ40_RS01680 (WP_265581618.1, 161 aa)
- ArnR, Transcriptional regulator of archaellar expression ArnR (COG4742): RJ40_RS00400 (WP_265581364.1, 261 aa), RJ40_RS12940 (WP_265581279.1, 259 aa)
- CheF, Archaeal chemotaxis protein CheF (COG2469): RJ40_RS01650 (WP_265581612.1, 264 aa)
Not found in this genome: ArlD (COG3351), ArlC (COG3352), AbfR1 (COG3355), ArlK (COG6082), ArlX (COG6090), EarA (COG3373), TbsP (COG6084)
